superpathway of C28 brassinosteroid biosynthesis

Organism: Solanum melongena
Source: EggplantCyc enzyme list, placed on PMN pathways by enzyme name (computationally predicted pathway/genome database)

Identifier: PWY-6544
Sub-pathways: brassinosteroid biosynthesis II
Evidence in the reference record: experimental
References: PMID 17138693, 12529536

Summary (from the reference record of this pathway):
Brassinosteroids (BRs) are steroidal hormones that regulate the growth and development of plants. The most abundant and widely occurring BRs are C28 steroids, and among them, brassinolide (BL) is the most biologically active one. The biosynthesis pathway of BL was initially elucidated by extensive metabolic studies which suggested parallel-branched pathways, namely the early and late C-6 oxidation pathways (brassinosteroid biosynthesis I). In all plant species examined to date, the 6-deoxo intermediates are predominant indicating that the late C-6 oxidation branch is the main route. Following the identification and biochemical characterization of CYP P450s involved in BR biosynthesis, an early C-22 oxidation branch (brassinosteroid biosynthesis II) was proposed which was indicated to be the dominant route leading to BL biosynthesis. More recently, a new shortcut via C-23 hydroxylation following C-22 oxidation was demonstrated (brassinosteroid biosynthesis II). Additional modifications (for example, lactonization) of the intermediates have also been reported [PMID 18685225]. The BL biosynthesis pathway may be best represented as a grid where substantial interconnections between the different proposed routes exist [PMID 17138693, 12529536].

Reaction steps:
1. H+ + teasterone + NADPH + dioxygen => 7-oxateasterone + NADP+ + H2O (EC 1.14.13; RXN-11537)
   no enzyme is linked to this step in the database
2. 7-oxateasterone => 7-oxatyphasterol (RXN-11539)
   no enzyme is linked to this step in the database
3. H+ + typhasterol + NADPH + dioxygen => 7-oxatyphasterol + NADP+ + H2O (EC 1.14.13; RXN-11538)
   no enzyme is linked to this step in the database
[brassinosteroid biosynthesis II]
4. campesterol => campest-4-en-3β-ol (EC 5.3.3.1; RXN-709)
   no enzyme is linked to this step in the database
5. campest-4-en-3β-ol + NAD+ => campest-4-en-3-one + NADH + H+ (EC 1.1.1.357; RXN-710)
   no enzyme is linked to this step in the database
6. H+ + campest-4-en-3-one + dioxygen + NADPH => (22α)-hydroxy-campest-4-en-3-one + H2O + NADP+ (EC 1.14.13; RXN-4231)
   enzyme: campest-4-en-3-one hydroxylase, encoded by SME2.5_00099.1_G00022.1, SME2.5_03087.1_G00004.1, SME2.5_01445.1_G00019.1, SME2.5_11259.1_G00004.1
7. H+ + campesterol + dioxygen + NADPH => (22α)-hydroxy-campesterol + H2O + NADP+ (EC 1.14.13; RXN-4225)
   enzyme: campesterol,NADPH:oxygen oxidoreductase, encoded by SME2.5_00099.1_G00022.1, SME2.5_03087.1_G00004.1, SME2.5_01445.1_G00019.1, SME2.5_11259.1_G00004.1
8. (22α)-hydroxy-campesterol + an oxidized electron carrier => (22α)-hydroxy-campest-4-en-3-one + a reduced two electron carrier (EC 1.1.99; RXN-4226)
   no enzyme is linked to this step in the database
9. H+ + (22α)-hydroxy-campest-4-en-3-one + NADPH => (22S,24R)-22-hydroxy-5α-ergostan-3-one + NADP+ (EC 1.3.1; RXN-4229)
   no enzyme is linked to this step in the database
   follows step 6
10. H+ + campest-4-en-3-one + NADPH => (5α)-campestan-3-one + NADP+ (EC 1.3.1; RXN-711)
   no enzyme is linked to this step in the database
   follows step 5
11. H+ + (5α)-campestan-3-one + dioxygen + NADPH => (22S,24R)-22-hydroxy-5α-ergostan-3-one + H2O + NADP+ (EC 1.14.13; RXN-4230)
   no enzyme is linked to this step in the database
12. (22S,24R)-22-hydroxy-5α-ergostan-3-one + a reduced two electron carrier => 6-deoxocathasterone + an oxidized electron carrier (EC 1.1; RXN-4228)
   no enzyme is linked to this step in the database
   follows step 9
13. (5α)-campestan-3-one + a reduced two electron carrier => campestanol + an oxidized electron carrier (EC 1.1; RXN-712)
   no enzyme is linked to this step in the database
   follows step 10
14. H+ + campestanol + dioxygen + NADPH => 6-deoxocathasterone + H2O + NADP+ (EC 1.14.13; RXN-773)
   enzyme: campestanol hydroxylase, encoded by SME2.5_00099.1_G00022.1, SME2.5_03087.1_G00004.1, SME2.5_01445.1_G00019.1, SME2.5_11259.1_G00004.1
15. 6-deoxocathasterone + dioxygen + a reduced two electron carrier => 6-deoxoteasterone + H2O + an oxidized electron carrier (EC 1.14.99; RXN-774)
   enzyme: 6-deoxocathasterone hydroxylase, encoded by SME2.5_05698.1_G00004.1
   follows step 12
16. 6-deoxoteasterone + an oxidized electron carrier => 3-dehydro-6-deoxoteasterone + a reduced two electron carrier (EC 1.1; RXN-775)
   no enzyme is linked to this step in the database
17. (22S,24R)-22-hydroxy-5α-ergostan-3-one + dioxygen + NADPH + H+ => 3-dehydro-6-deoxoteasterone + NADP+ + H2O (EC 1.14.13.112; RXN-11101)
   enzyme: (22S)-22-hydroxy-5alpha-campestan-3-one C-23 hydroxylase, encoded by SME2.5_00626.1_G00012.1, SME2.5_00629.1_G00013.1
   follows step 9
18. H+ + (22α)-hydroxy-campest-4-en-3-one + NADPH + dioxygen => (22R,23R)-22,23-dihydroxy-campest-4-en-3-one + NADP+ + H2O (EC 1.14.13; RXN-11530)
   enzyme: (22S)-22-hydroxy-campest-4-en-3-one C-23 hydroxylase, encoded by SME2.5_00626.1_G00012.1, SME2.5_00629.1_G00013.1
   follows step 8
19. H+ + (22α)-hydroxy-campesterol + NADPH + dioxygen => (22R,23R)-22,23-dihydroxycampesterol + NADP+ + H2O (EC 1.14.13; RXN-11529)
   enzyme: (22S)-22-hydroxy-campesterol C-23 hydroxylase, encoded by SME2.5_00626.1_G00012.1, SME2.5_00629.1_G00013.1
   follows step 7
20. (22R,23R)-22,23-dihydroxycampesterol + an oxidized electron carrier => (22R,23R)-22,23-dihydroxy-campest-4-en-3-one + a reduced two electron carrier (EC 1.1.99; RXN-11533)
   no enzyme is linked to this step in the database
21. (22R,23R)-22,23-dihydroxy-campest-4-en-3-one + a reduced two electron carrier => 3-dehydro-6-deoxoteasterone + an oxidized electron carrier (EC 1.1; RXN-11534)
   no enzyme is linked to this step in the database
   follows step 18
22. 3-dehydro-6-deoxoteasterone + a reduced two electron carrier => 6-deoxotyphasterol + an oxidized electron carrier (EC 1.1; RXN-776)
   no enzyme is linked to this step in the database
   follows step 17, 16
23. a reduced two electron carrier + (22S,24R)-22-hydroxy-5α-ergostan-3-one => 3-epi-6-deoxocathasterone + an oxidized electron carrier (EC 1.1.99; RXN-11532)
   no enzyme is linked to this step in the database
   follows step 9
24. H+ + 3-epi-6-deoxocathasterone + NADPH + dioxygen => 6-deoxotyphasterol + NADP+ + H2O (EC 1.14.13; RXN-11531)
   enzyme: 3-epi-6-deoxocathasterone C-23 hydroxylase, encoded by SME2.5_00626.1_G00012.1, SME2.5_00629.1_G00013.1

Genes (7): SME2.5_00099.1_G00022.1, SME2.5_03087.1_G00004.1, SME2.5_01445.1_G00019.1, SME2.5_11259.1_G00004.1, SME2.5_05698.1_G00004.1, SME2.5_00626.1_G00012.1, SME2.5_00629.1_G00013.1
